L-histidine degradation into L-glutamate in Caenorhabditis latens

Class: Amino-acid degradation. Proteins placed by automatic annotation (unreviewed entries).

Sub-pathway: N-formimidoyl-L-glutamate from L-histidine
Step 1 of 3: histidine ammonia-lyase (EC 4.3.1.3). Genes: FL83_01239 (A0A261CPU1)
  L-histidine = trans-urocanate + NH4(+) [RHEA:21232]
Step 2 of 3: urocanate hydratase (EC 4.2.1.49). Genes: FL83_05594 (A0A261CC11)
  4-imidazolone-5-propanoate = trans-urocanate + H2O [RHEA:13101]
Step 3 of 3: imidazolonepropionase (EC 3.5.2.7). Genes: FL83_08880 (A0A261C3A8)
  4-imidazolone-5-propanoate + H2O = N-formimidoyl-L-glutamate [RHEA:23660]

Not placed at a step:
Other members. Genes: FL83_08878 (A0A261C245)
